Galactose metabolism - Nitrosomonas stercoris
KEGG pathway nst00052
Organism: Nitrosomonas stercoris (Prokaryotes > Bacteria > Betaproteobacteria > Nitrosomonas)
The steps and any description are KEGG's general ones. This genome's genes are matched to them by orthology.
Class: Metabolism > Carbohydrate metabolism

[Reactions]
UDP-alpha-D-galactose <=> UDP-glucose. UDP-glucose <=> UDP-alpha-D-galactose (R00291, EC 5.1.3.2). Catalysed by UDP-glucose 4-epimerase: Nstercoris_01205, Nstercoris_01860.
D-Tagatose 6-phosphate <=> D-Tagatose 1,6-bisphosphate. D-Tagatose 6-phosphate + ATP <=> D-Tagatose 1,6-bisphosphate + ADP (R03236, EC 2.7.1.11). Catalysed by ATP-dependent phosphofructokinase / diphosphate-dependent phosphofructokinase: Nstercoris_00062.
alpha-D-Glucose <=> alpha-D-Glucose 6-phosphate. ATP + alpha-D-Glucose <=> ADP + alpha-D-Glucose 6-phosphate (R01786, EC 2.7.1.2). Catalysed by glucokinase: Nstercoris_01198.
D-Glucose 1-phosphate <=> UDP-glucose. UTP + D-Glucose 1-phosphate <=> Diphosphate + UDP-glucose (R00289, EC 2.7.7.9). Catalysed by UTP--glucose-1-phosphate uridylyltransferase: Nstercoris_00363.
D-Glucose 1-phosphate <=> alpha-D-Glucose 6-phosphate (R00959, EC 5.4.2.2). Catalysed by phosphomannomutase / phosphoglucomutase: Nstercoris_00242.
